Organism: Callithrix jacchus. Proteins placed by automatic annotation (unreviewed entries).

Sub-pathway: (S)-lactate from pyruvate
Step 1 of 1: L-lactate dehydrogenase (EC 1.1.1.27). Genes: A6MK87, LOC100399416 (F6TJ32), LDHAL6A (F7AWX6), LDHB (J9QRH9), LDHAL6B (A0A5F4W344), ENSCJAG00000084278.1 (A0A8I3WTK9)
  (S)-lactate + NAD(+) = pyruvate + NADH + H(+) [RHEA:23444]

Pathway: pyruvate fermentation to lactate (fermentation) in Callithrix jacchus.
